Organism: Paradevosia tibetensis. Proteins placed by automatic annotation (unreviewed entries).

Sub-pathway: N-formimidoyl-L-glutamate from L-histidine
Step 2 of 3: urocanate hydratase (EC 4.2.1.49). Genes: FNA67_01885 (A0A5B9DU31)
  4-imidazolone-5-propanoate = trans-urocanate + H2O [RHEA:13101]

Pathway: L-histidine degradation into L-glutamate (amino-acid degradation) in Paradevosia tibetensis.
